Streptomycin biosynthesis in Bacteroides ilei (metagenomic species pangenome msp_1229)
Subsystem of Gut microbiome atlas model msp_1229, a genome-scale metabolic model of Bacteroides ilei (metagenomic species pangenome msp_1229). It holds 8 reactions.
The model file names no subsystems; reactions are grouped by the subsystem or pathway that their identifiers have in BiGG, VMH, KEGG or MetaCyc, so a group may be only a fragment of its pathway.

1. ATP:D-glucose 6-phosphotransferase (rxn00216), EC 2.7.1.1, 2.7.1.2
   ATP + D-Glucose -> ADP + D-glucose-6-phosphate  (cytosol)

2. 1D-myo-inositol-3-phosphate lyase (isomerizing) (rxn05072), EC 5.5.1.4
   D-glucose-6-phosphate <-> Inositol 3-phosphate  (cytosol)

3. 1D-myo-Inositol 3-phosphate phosphahydrolase (rxn00883), EC 3.1.3.25
   H2O + Inositol 3-phosphate -> Phosphate + H+ + L-Inositol  (cytosol)

4. myo-Inositol:NAD+ 2-oxidoreductase (rxn00879), EC 1.1.1.18
   NADH + H+ + 2-Inosose -> NAD + L-Inositol  (cytosol)

5. dTTP:alpha-D-glucose-1-phosphate thymidylyltransferase (rxn01675), EC 2.7.7.24, 2.7.7.33
   Glucose-1-phosphate + TTP <-> PPi + dTDPglucose  (cytosol)

6. dTDPglucose 4,6-hydro-lyase (rxn01997), EC 4.2.1.46
   dTDPglucose -> H2O + dTDP-4-oxo-6-deoxy-D-glucose  (cytosol)

7. dTDP-4-dehydro-6-deoxy-D-glucose 3,5-epimerase (rxn02000), EC 5.1.3.13
   dTDP-4-oxo-6-deoxy-D-glucose <-> dTDP-4-oxo-L-rhamnose  (cytosol)

8. dTDP-6-deoxy-L-mannose:NADP+ 4-oxidoreductase (rxn02003), EC 1.1.1.133
   NADPH + H+ + dTDP-4-oxo-L-rhamnose -> NADP + dTDP-rhamnose  (cytosol)